# Csa16g034170 targets

Organism: Camelina sativa
Source: PlantRegMap
Method: promoter motif matches that lie in conserved elements or pass the FunTFBS conservation filter

Targets with a functional binding site (FunTFBS) (1746):
Csa14g005190, Csa05g014420, Csa04g068100, Csa16g045120, Csa14g001230, Csa03g016070, Csa20g031800, Csa18g002130, Csa17g092310, Csa15g016630, Csa05g088830, Csa14g024570, Csa13g053580, Csa10g038580, Csa04g034430, Csa10g002930, Csa15g055360, Csa01g010900, Csa04g037800, Csa05g034380, Csa01g010560, Csa04g058080, Csa14g036780, Csa03g027570, Csa06g037520,
Csa13g031340, CLPR4, Csa17g092110, Csa09g059010, Csa05g048410, Csa09g064220, Csa14g032510, Csa05g007110, Csa20g057110, Csa03g048600, Csa06g016810, Csa15g003570, Csa19g047800, Csa02g049110, Csa09g051940, Csa04g052500, Csa15g003750, Csa12g017910, Csa03g059170, Csa20g008140, Csa20g003530, Csa09g085840, Csa04g042420, Csa06g019550, Csa06g025820,
Csa20g009760, Csa04g015470, Csa10g008150, Csa10g050200, Csa06g026500, Csa14g030680, Csa01g011890, Csa15g076430, Csa01g028300, Csa15g024230, Csa09g096020, Csa16g044800, Csa01g013740, Csa12g082090, Csa17g094050, Csa13g041480, Csa04g043570, Csa08g058190, Csa08g058810, Csa05g003360, Csa03g061460, Csa17g028470, Csa07g011490, Csa16g002470, Csa11g043050,
Csa13g017650, Csa05g038530, Csa13g019350, Csa20g063240, Csa02g004520, Csa15g029510, Csa12g061320, Csa01g001570, Csa12g069690, Csa15g024480, Csa12g026620, Csa09g084000, Csa07g047520, Csa08g027960, Csa18g021160, Csa13g041610, Csa16g035420, Csa07g003420, Csa14g006420, Csa01g005570, Csa11g101540, Csa11g011060, Csa17g010240, Csa04g065810, Csa19g017220,
Csa08g044050, Csa08g005520, Csa04g065060, Csa04g002390, Csa20g038180, Csa08g010770, Csa13g019030, Csa14g064660, Csa19g012200, Csa18g021950, Csa03g028370, Csa11g064870, Csa09g074070, Csa18g022070, Csa16g050680, Csa18g028300, Csa15g003580, Csa12g020570, Csa10g008880, Csa07g001030, Csa10g020890, Csa01g024380, Csa03g012800, Csa05g005870, Csa02g068610,
Csa01g030490, Csa15g014190, Csa11g092710, Csa14g035150, Csa10g011350, Csa07g023830, Csa12g013280, Csa07g049880, Csa15g016510, Csa08g013750, Csa03g029230, Csa01g027410, Csa04g062350, Csa11g070320, Csa19g058080, Csa02g068110, Csa09g048910, Csa06g001890, Csa17g034760, Csa17g029180, Csa09g050300, Csa16g027540, Csa07g008870, Csa16g032160, Csa16g045130,
Csa07g046700, Csa09g062060, Csa13g041970, Csa17g011830, Csa10g032260, Csa08g052510, Csa11g058810, Csa18g026530, Csa11g091910, Csa06g040320, Csa08g004460, Csa04g049670, Csa18g041970, Csa04g040720, Csa10g020010, Csa15g076840, Csa03g031100, Csa05g023150, Csa03g023300, Csa13g054660, Csa04g053050, Csa17g098540, Csa12g040620, Csa13g014280, Csa11g104840,
Csa01g024640, Csa18g021140, Csa01g021190, Csa06g043000, Csa16g046550, Csa02g033670, Csa12g022640, Csa08g017850, Csa19g029140, Csa16g023790, Csa01g019540, Csa09g093250, Csa03g031610, Csa15g010100, Csa02g068520, Csa03g011440, Csa09g051150, Csa01g005380, Csa02g067630, Csa07g038670, Csa02g044560, Csa06g051380, Csa10g022610, Csa11g037000, Csa02g071750,
Csa02g057890, Csa03g036270, Csa20g008490, Csa18g020350, Csa00666s050, Csa11g091350, Csa09g097080, Csa13g022680, Csa04g028540, Csa20g008250, Csa14g010210, Csa19g011610, Csa12g042460, Csa18g034010, Csa05g013000, Csa03g017790, Csa05g094370, Csa02g043080, Csa04g008430, Csa20g024970, Csa05g007570, Csa07g011820, Csa02g073550, Csa15g079870, Csa08g006680,
Csa16g015320, Csa20g038220, Csa19g010670, Csa12g003120, Csa05g017340, Csa13g001860, Csa09g075440, Csa08g018940, Csa08g015070, Csa05g035470, Csa06g006300, Csa14g034330, Csa16g043470, Csa15g031660, Csa01g002460, Csa01g020660, Csa08g053100, Csa10g009030, Csa11g018090, Csa03g027560, Csa09g007280, Csa13g009930, Csa02g024720, Csa10g033060, Csa01g008320,
Csa13g041540, Csa11g030730, Csa09g095110, Csa15g034760, Csa05g020140, Csa07g030820, Csa03g020940, Csa16g015220, Csa03g022450, Csa05g057050, Csa05g009880, Csa15g011300, Csa12g065290, Csa01g035310, Csa08g015510, Csa04g050760, Csa17g024840, Csa01g032260, Csa14g059800, Csa11g002850, Csa03g005620, Csa11g017880, Csa16g044780, Csa14g042500, Csa20g008550,
Csa17g051580, Csa13g008330, Csa17g043600, Csa16g041360, Csa00486s040, Csa09g037100, Csa01g016420, Csa06g043580, Csa09g052990, Csa11g010940, Csa11g093110, Csa03g037900, Csa18g034090, Csa15g011290, Csa01g027400, Csa05g023450, Csa17g008180, Csa09g061080, Csa14g023710, Csa15g006620, Csa15g056900, Csa07g058420, Csa18g028820, Csa14g043180, Csa08g039130,
Csa13g022860, Csa05g093600, Csa11g032430, Csa20g079520, Csa19g036300, Csa03g012280, Csa20g057450, Csa12g030600, Csa14g032720, Csa14g020130, Csa15g076340, Csa11g041250, Csa10g004520, Csa06g050520, Csa17g042180, Csa19g047650, Csa17g088380, Csa15g027740, Csa20g008520, Csa02g049650, Csa03g061770, Csa08g060820, Csa03g018610, Csa11g028520, Csa08g052930,
Csa09g072590, Csa12g051210, Csa12g022320, Csa10g020930, Csa14g015850, Csa18g034970, Csa20g048830, Csa16g007720, Csa03g019810, Csa07g060110, Csa10g030140, Csa05g002980, Csa20g033030, Csa18g021930, Csa15g017470, Csa14g030860, Csa05g018540, Csa02g040650, Csa15g034730, Csa15g060810, Csa20g006640, Csa07g015350, Csa07g012930, Csa02g008000, Csa05g095930,
Csa10g004410, Csa05g020810, Csa14g041710, Csa16g037820, Csa08g013760, Csa03g004740, Csa04g057720, Csa03g027330, Csa17g043100, Csa11g101250, Csa03g033410, Csa15g008640, Csa19g058480, Csa06g043590, Csa13g050480, Csa16g030720, Csa09g098240, Csa17g039570, Csa11g091900, Csa19g049340, Csa05g013900, Csa02g065570, Csa20g002070, Csa17g024390, Csa05g047260,
Csa11g102370, Csa08g054320, Csa08g017860, Csa15g078010, Csa12g017410, Csa15g005500, Csa01g041550, Csa19g013560, Csa19g012830, Csa10g016620, Csa02g032380, Csa06g037530, Csa01g020790, Csa01g038430, Csa17g067000, Csa11g031070, Csa11g021060, Csa08g060570, Csa19g018530, Csa07g063750, Csa12g070920, Csa11g005070, Csa07g047400, Csa12g001790, Csa03g032390,
Csa13g029120, Csa06g047780, Csa14g032220, Csa16g042310, Csa05g003200, Csa18g021320, Csa14g011600, Csa11g093570, Csa12g040570, Csa19g011620, Csa20g005980, Csa19g051100, Csa09g084340, Csa03g032370, Csa17g012650, Csa09g002900, Csa20g060900, Csa06g053920, Csa06g053420, Csa02g006130, Csa05g001760, Csa07g039850, Csa13g002690, Csa13g025150, Csa19g016270,
Csa17g040790, Csa06g050510, Csa02g024560, Csa02g032220, Csa13g015670, Csa10g044680, Csa09g052470, Csa06g028480, Csa12g038910, Csa03g033860, Csa16g044770, Csa04g033680, Csa17g055500, Csa20g081310, Csa10g012120, Csa10g009660, Csa04g038080, Csa05g017290, Csa20g021340, Csa05g094620, Csa09g095560, Csa08g015140, Csa03g022410, Csa12g033930, Csa12g026210,
Csa20g025500, Csa09g079540, Csa13g010110, Csa03g032580, Csa20g001750, Csa10g029690, Csa08g014470, Csa09g050060, Csa10g008630, Csa14g037080, Csa09g009020, Csa10g046950, Csa05g021380, Csa06g042820, Csa04g060980, Csa02g055830, Csa04g003010, Csa11g038640, Csa17g045960, Csa10g029170, Csa20g038790, Csa14g051430, Csa10g011790, Csa20g011500, Csa13g028090,
Csa05g092090, Csa20g005110, Csa08g052500, Csa07g048260, Csa07g033520, Csa11g006870, Csa02g024700, Csa07g051840, Csa04g053020, Csa04g062010, Csa09g020030, Csa09g071130, Csa20g018830, Csa07g043030, Csa01g030390, Csa16g014310, Csa11g025070, Csa08g063530, Csa07g064130, Csa01g041960, Csa11g019160, Csa08g055090, Csa03g059010, Csa12g011310, Csa09g034080,
Csa19g007290, Csa01g025590, Csa06g043990, Csa05g052450, Csa12g010150, Csa03g011400, Csa15g032010, Csa06g027380, Csa19g027730, Csa01g043850, Csa04g044400, Csa09g070800, Csa16g031800, Csa10g002100, Csa20g020510, Csa01g019800, Csa09g078020, Csa20g071410, Csa04g041210, Csa09g052970, Csa13g021190, Csa16g011970, Csa19g010620, Csa07g049800, Csa11g103530,
Csa05g095140, Csa09g086090, Csa13g013970, Csa14g036790, Csa01g009960, Csa07g052540, Csa20g031750, Csa11g017430, Csa06g037580, Csa07g007860, Csa12g049730, Csa04g066560, Csa17g016230, Csa09g076090, Csa13g012020, Csa13g055340, Csa19g057980, Csa11g020510, Csa11g093580, Csa01g008940, Csa06g027870, Csa11g049670, Csa05g079490, Csa07g012530, Csa02g064620,
Csa01g021500, Csa12g018030, Csa20g021940, Csa04g053250, Csa06g043230, Csa10g020950, Csa19g036010, Csa08g059100, Csa06g054550, Csa02g073170, Csa06g018740, Csa04g011960, Csa09g062920, Csa11g032620, Csa12g025460, Csa16g006750, Csa11g089690, Csa20g006950, Csa11g090740, Csa17g098680, Csa07g004460, Csa17g078700, Csa15g009430, Csa03g013250, Csa03g015750,
Csa17g024510, Csa09g061640, Csa12g057320, Csa09g009870, Csa05g048340, Csa11g094680, Csa10g004550, Csa15g064750, Csa08g053810, Csa01g021730, Csa04g049060, Csa13g015600, Csa11g094810, Csa03g012150, Csa14g042110, Csa17g049980, Csa12g049890, Csa07g011510, Csa12g069750, Csa08g061560, Csa13g011270, Csa01g042560, Csa13g025790, Csa02g059020, Csa17g021370,
Csa12g025490, Csa02g017530, Csa10g007860, Csa03g038250, Csa07g056610, Csa19g010750, Csa16g028980, Csa12g003770, Csa01g002740, Csa20g038580, Csa18g031170, Csa16g036220, Csa14g039280, Csa19g040720, Csa15g077990, Csa20g024040, Csa07g060150, Csa19g024060, Csa04g062930, Csa10g009410, Csa02g062580, Csa13g015150, Csa19g005900, Csa03g013260, Csa02g024880,
Csa02g074660, Csa08g058600, Csa06g048990, Csa12g009420, Csa04g062920, Csa03g061330, Csa01g023750, Csa06g048300, Csa12g038630, Csa09g087350, Csa09g094190, Csa02g020490, Csa10g017820, Csa13g006980, Csa12g011470, Csa17g024480, Csa08g008650, Csa06g024860, Csa12g036780, Csa08g010810, Csa05g020610, Csa03g030810, Csa16g001820, Csa15g084160, Csa01g044950,
Csa20g012560, Csa11g030590, Csa06g039930, Csa11g009440, Csa15g019500, Csa07g012640, Csa10g033720, Csa09g078830, Csa16g047260, Csa05g021150, Csa19g011020, Csa09g078520, Csa17g069250, Csa19g015150, Csa14g017970, Csa07g060290, Csa17g010560, Csa14g024770, Csa04g053060, Csa07g062630, Csa05g016610, Csa14g046920, Csa05g013990, Csa06g027910, Csa15g012820,
Csa18g010780, Csa05g018690, Csa16g056680, Csa07g051660, Csa01g030480, Csa11g031130, Csa13g021480, Csa18g002950, Csa06g041160, Csa08g061570, Csa03g011860, Csa01g015430, Csa17g034850, Csa15g009050, Csa07g013610, Csa08g016010, Csa12g030610, Csa15g023160, Csa18g039910, Csa07g035760, Csa11g090720, Csa13g033730, Csa19g043280, Csa07g033830, Csa10g009400,
Csa07g008140, Csa08g053800, Csa17g026010, Csa18g031390, Csa02g054560, Csa03g061710, Csa20g015860, Csa02g073040, Csa03g001310, Csa04g049680, Csa15g048390, Csa19g054230, Csa12g046790, Csa04g044730, Csa12g083780, Csa18g032530, Csa15g006220, Csa16g050750, Csa18g014300, Csa02g075130, Csa18g016050, Csa07g016760, Csa02g069890, Csa14g023700, Csa09g080260,
Csa11g085550, Csa16g014130, Csa05g085180, Csa14g014910, Csa12g074490, Csa03g009990, Csa07g061470, Csa15g014200, Csa10g032010, Csa10g051820, Csa06g019600, Csa04g035930, Csa05g014260, Csa16g015350, Csa12g042410, Csa14g021710, Csa11g001780, Csa20g006800, Csa17g094560, Csa20g079530, Csa15g026540, Csa14g030850, Csa19g055000, Csa15g008950, Csa14g041740,
Csa13g028690, Csa11g005910, Csa12g001420, Csa19g013120, Csa19g039880, Csa15g072520, Csa20g041130, Csa08g063520, Csa19g015810, Csa09g059020, Csa20g077540, Csa11g091160, Csa11g016610, Csa07g034440, Csa05g015480, Csa14g048730, Csa19g040090, Csa07g059560, Csa09g078950, Csa07g014690, Csa08g028030, Csa15g012540, Csa17g069390, Csa19g026310, Csa00506s010,
Csa19g036530, Csa09g095260, Csa09g090100, Csa11g066760, Csa17g025920, Csa11g002830, Csa06g038810, Csa12g003760, Csa14g026220, Csa00669s110, Csa15g057010, Csa02g024610, Csa02g065480, Csa19g012920, Csa04g063450, Csa03g017740, Csa03g005260, Csa19g033310, Csa10g040660, Csa14g005250, Csa14g020400, Csa20g006890, Csa11g055590, Csa13g002720, Csa16g009890,
Csa20g018120, Csa18g037260, Csa18g040270, Csa02g075770, Csa17g085890, Csa11g023380, Csa19g024490, Csa07g012820, Csa16g038150, Csa02g058220, Csa15g019400, Csa02g074140, Csa07g061330, Csa10g013630, Csa14g042730, Csa13g054230, Csa06g039880, Csa05g032110, Csa19g028800, Csa20g018440, Csa06g033220, Csa13g007680, Csa14g065030, Csa12g061720, Csa16g003570,
Csa04g037790, Csa20g058650, Csa19g026370, Csa02g037220, Csa03g032570, Csa05g028050, Csa11g102610, Csa12g023300, Csa14g020660, Csa06g053250, Csa00532s130, Csa09g050650, Csa15g018970, Csa02g037990, Csa13g016160, Csa01g013500, Csa07g038470, Csa07g062190, Csa03g023170, Csa02g075510, Csa10g019240, Csa06g043320, Csa19g054730, Csa18g002120, Csa04g035730,
Csa11g002860, Csa08g049800, Csa08g028290, Csa08g015090, Csa09g078860, Csa09g069970, Csa07g061460, Csa16g009290, Csa08g061780, Csa01g016690, Csa03g023050, Csa19g053640, Csa19g014790, Csa03g025710, Csa09g071500, Csa19g036510, Csa10g028490, Csa11g033870, Csa16g032390, Csa15g014810, Csa13g022900, Csa11g088350, Csa18g010760, Csa12g045540, Csa09g088980,
Csa13g002740, Csa07g033120, Csa11g016680, Csa10g007740, Csa20g033040, Csa09g058740, Csa01g020390, Csa20g015580, Csa20g017930, Csa14g018120, Csa07g037010, Csa12g009580, Csa16g016980, Csa02g076690, Csa08g014870, Csa12g074770, Csa04g053330, Csa03g038240, Csa04g036470, Csa14g011590, Csa04g034420, Csa03g002800, Csa16g044790, Csa04g033980, Csa12g003890,
Csa09g061810, Csa15g026550, Csa08g001060, Csa01g015370, Csa20g005350, Csa02g065470, Csa05g066160, Csa15g071930, Csa18g030640, Csa15g078070, Csa11g004260, Csa07g010810, Csa10g044980, Csa04g038780, Csa13g002700, Csa11g099490, Csa20g073310, Csa15g076420, Csa13g057510, Csa14g014000, Csa20g040820, Csa14g021240, Csa03g029300, Csa07g038660, Csa03g010230,
Csa19g002660, Csa10g016370, Csa04g066550, Csa19g036400, Csa08g049780, Csa16g056550, Csa14g018910, Csa07g037300, Csa05g002970, Csa14g059830, Csa19g056430, Csa13g030380, Csa11g100420, Csa04g060490, Csa05g083140, Csa03g002500, Csa11g023700, Csa03g061520, Csa11g009770, Csa10g008550, Csa13g002750, Csa06g051910, Csa03g031020, Csa05g044650, Csa08g037360,
Csa14g025330, Csa11g071860, Csa09g071710, Csa13g025740, Csa10g013410, Csa01g042510, Csa11g015950, Csa06g038880, Csa20g076150, Csa18g036090, Csa03g021510, Csa15g031190, Csa08g007660, Csa11g012370, Csa06g030710, Csa10g020920, Csa03g012290, Csa11g071430, Csa01g003450, Csa11g084630, Csa08g059290, Csa05g014690, Csa15g023500, Csa04g054000, Csa05g092300,
Csa17g031100, Csa13g052720, Csa04g047410, Csa18g039090, Csa11g081170, Csa13g009240, Csa17g034610, Csa02g059300, Csa16g017700, Csa04g039490, Csa19g004960, Csa06g051060, Csa19g021660, Csa05g006500, Csa01g013370, Csa14g032470, Csa05g016600, Csa03g030000, Csa05g002430, Csa16g043500, Csa08g023090, Csa03g036550, Csa03g055100, Csa19g014110, Csa19g010820,
Csa17g034750, Csa13g036140, Csa20g002880, Csa04g013850, Csa08g017260, Csa04g016720, Csa14g026240, Csa18g039960, Csa18g020360, Csa00535s180, Csa11g103320, Csa12g051650, Csa13g047850, Csa02g041710, Csa20g041070, Csa10g009730, Csa10g033050, Csa13g029090, Csa09g050500, Csa02g029640, Csa09g050030, Csa09g087660, Csa03g012810, Csa08g007060, Csa06g043960,
Csa16g044200, Csa15g057020, Csa10g021870, Csa10g027790, Csa14g060400, Csa02g048980, Csa04g063440, Csa07g056600, Csa07g034450, Csa16g029100, Csa20g006920, Csa11g082620, Csa15g023110, Csa00609s010, Csa16g044450, Csa14g010290, Csa07g005040, Csa16g002270, Csa11g030680, Csa07g064670, Csa12g017360, Csa17g022090, Csa01g012650, Csa19g007010, Csa09g051850,
Csa11g013690, Csa16g008750, Csa15g056810, Csa03g006630, Csa14g031400, Csa16g047350, Csa04g054600, Csa15g005810, Csa04g050240, Csa11g023910, Csa16g027980, Csa17g007610, Csa13g012150, Csa04g050810, Csa11g103740, Csa11g053850, Csa13g010150, Csa04g036820, Csa16g035430, Csa17g012920, Csa11g018790, Csa13g011520, Csa14g035770, Csa06g028110, Csa10g046660,
Csa05g003870, Csa11g027820, Csa20g019250, Csa07g011550, Csa08g018190, Csa09g083900, Csa05g034040, Csa16g057180, Csa09g026320, Csa05g085820, Csa01g010450, Csa03g005860, Csa16g016720, Csa17g030370, Csa07g010560, Csa13g010180, Csa17g073240, Csa02g033540, Csa10g009940, Csa11g016000, Csa09g081430, Csa12g009870, Csa09g050050, Csa20g021060, Csa11g051190,
Csa10g011340, Csa11g016640, Csa14g026960, Csa20g028500, Csa01g017460, Csa01g032630, Csa07g050820, Csa16g046830, Csa06g029090, Csa17g002240, Csa15g079650, Csa05g001130, Csa04g037620, Csa19g006700, Csa20g081150, Csa08g051940, Csa11g088570, Csa16g043760, Csa18g034730, Csa10g024900, Csa12g004660, Csa07g002820, Csa16g006650, Csa08g022690, Csa20g076140,
Csa14g055450, Csa06g031480, Csa06g027250, Csa12g020340, Csa03g012210, Csa14g059960, Csa03g039330, Csa02g071740, Csa04g053170, Csa01g032310, Csa17g021430, Csa04g035200, Csa09g068230, Csa07g012550, Csa13g007360, Csa01g010130, Csa20g055460, Csa05g015130, Csa05g038540, Csa07g050720, Csa08g017410, Csa04g028490, Csa05g068600, Csa18g039380, Csa04g009400,
Csa17g010110, Csa03g036450, Csa10g042410, Csa12g026610, Csa07g004430, Csa17g025580, Csa17g016950, Csa11g070020, Csa02g075480, Csa09g072580, Csa16g049640, Csa02g062100, Csa08g002620, Csa01g005830, Csa07g050970, Csa09g009130, Csa09g097010, Csa07g053450, Csa08g009540, Csa05g038170, Csa05g014710, Csa10g034830, Csa03g030220, Csa15g010720, Csa07g063690,
Csa13g004020, Csa20g027110, Csa07g051740, Csa03g025580, Csa07g046630, Csa11g103700, Csa14g042850, Csa01g025370, Csa08g058160, Csa18g014940, Csa02g058950, Csa02g024950, Csa07g060660, Csa08g017590, Csa05g020930, Csa15g031480, Csa13g056940, Csa04g011000, Csa15g077940, Csa05g032100, Csa15g013970, Csa11g084520, Csa01g007960, Csa06g038230, Csa04g050750,
Csa11g041240, Csa04g047320, Csa08g044540, Csa01g034870, Csa19g039140, Csa03g018590, Csa19g015070, Csa19g024480, Csa03g015380, Csa05g089210, Csa06g016750, Csa02g062530, Csa15g072530, Csa20g055510, Csa11g088320, Csa03g005250, Csa11g008930, Csa11g082610, Csa08g023390, Csa15g041770, Csa17g019230, Csa17g093670, Csa11g019180, Csa14g024010, Csa03g059570,
Csa13g025050, Csa12g009610, Csa14g038900, Csa20g005140, Csa05g001080, Csa01g001470, Csa08g054550, Csa06g034040, Csa15g005600, Csa16g034730, Csa16g032030, Csa17g024310, Csa20g048490, Csa05g048330, Csa10g024660, Csa11g008910, Csa03g020170, Csa10g028440, SWI1, Csa11g076990, Csa18g012850, Csa11g051180, Csa13g025390, Csa20g046240, Csa02g026430,
Csa18g031400, Csa02g037210, Csa17g025930, Csa05g007100, Csa06g038800, Csa04g054840, Csa01g041690, Csa10g042460, Csa20g005250, Csa14g004690, Csa13g007690, Csa04g022770, Csa04g053950, Csa06g052340, Csa07g062640, Csa10g029150, Csa17g048860, Csa04g028900, Csa05g013530, Csa19g054290, Csa04g002420, Csa04g002000, Csa16g043490, Csa20g055770, Csa15g008960,
Csa06g006090, Csa11g014640, Csa14g025690, Csa20g034730, Csa05g085260, Csa15g010770, Csa03g001300, Csa14g008340, Csa13g009940, Csa11g009610, Csa14g032520, Csa13g048480, Csa15g030900, Csa14g008350, Csa11g050790, Csa06g053910, Csa02g062810, Csa04g053970, Csa11g091580, Csa20g012590, Csa03g036100, Csa11g019190, Csa05g063340, Csa11g032780, Csa05g011410,
Csa20g017020, Csa05g016240, Csa11g030690, Csa08g017620, Csa04g066030, Csa07g045650, Csa15g077970, Csa17g026360, Csa03g014640, Csa06g026600, Csa13g007660, Csa20g020890, Csa19g007590, Csa07g002670, Csa02g043150, Csa04g053630, Csa19g029320, Csa11g008700, Csa03g020820, Csa14g036570, Csa13g013980, Csa06g039580, Csa08g040300, Csa11g002760, Csa03g036060,
Csa03g021750, Csa04g011880, Csa14g017950, Csa06g018750, Csa05g031930, Csa17g017080, Csa06g047700, Csa01g011620, Csa04g025860, Csa03g059140, Csa18g030420, Csa03g011670, Csa18g037090, Csa11g084290, Csa07g005090, Csa11g001560, Csa14g042840, Csa13g025800, Csa19g040080, Csa11g028110, Csa09g052300, Csa19g040950, Csa20g056090, Csa20g025230, Csa19g016890,
Csa18g031630, Csa10g031930, Csa01g041540, Csa06g039940, Csa12g069770, Csa06g007370, Csa04g036950, Csa03g024370, Csa09g063000, Csa15g053010, Csa15g024880, Csa09g084390, Csa14g045530, Csa12g029400, Csa09g080270, Csa10g045370, Csa15g026450, Csa02g072070, Csa13g034700, Csa04g020070, Csa13g024990, Csa10g011680, Csa06g025830, Csa17g084460, Csa03g058410,
Csa11g059350, Csa03g004730, Csa05g001770, Csa16g052010, Csa16g050790, Csa02g072080, Csa05g003050, Csa20g006760, Csa01g043710, Csa12g042810, Csa10g015320, Csa16g043840, Csa16g038140, Csa07g040430, Csa19g018740, Csa20g048800, Csa11g053730, Csa15g078000, Csa13g017810, Csa12g026450, Csa09g074060, Csa01g012160, Csa15g016150, Csa13g050230, Csa11g005410,
Csa06g037860, Csa08g015500, Csa05g014070, Csa09g097240, Csa09g040880, Csa10g031460, Csa11g102800, Csa19g026330, Csa04g040130, Csa11g009780, Csa15g015380, Csa15g021660, Csa06g052220, Csa10g039900, Csa17g094490, Csa20g041290, Csa03g015020, Csa04g064910, Csa13g020140, Csa03g061470, Csa19g016640, Csa06g051920, Csa07g053100, Csa04g050820, Csa16g051030,
Csa06g052460, Csa04g062890, Csa12g051950, Csa13g002710, Csa20g006650, Csa20g020980, Csa13g002730, Csa06g020320, Csa10g030060, Csa11g068520, Csa14g055800, Csa09g051860, Csa08g001430, Csa08g060460, Csa13g008290, Csa19g002560, Csa04g030920, Csa10g008330, Csa11g084540, Csa12g042340, Csa17g005330, Csa10g045450, Csa19g013230, Csa07g039050, Csa04g063200,
Csa01g019730, Csa11g100410, Csa12g046780, Csa05g017880, Csa20g015870, Csa05g085740, Csa11g015180, Csa13g028290, Csa03g017380, Csa20g008480, Csa16g048660, Csa01g011540, Csa08g050380, Csa00641s030, Csa10g002970, Csa07g002260, Csa07g002230, Csa02g074150, Csa16g002210, Csa20g024430, Csa02g068370, Csa20g010360, Csa15g032170, Csa13g048030, Csa18g026040,
Csa18g034340, Csa05g012640, Csa01g030650, Csa11g018970, Csa16g018280, Csa20g057540, Csa19g010760, Csa08g056270, Csa17g047200, Csa08g042830, Csa12g053840, Csa06g052010, Csa11g001070, Csa09g069270, Csa11g004980, Csa10g003510, Csa13g007470, Csa20g006750, Csa14g064220, Csa04g059360, Csa11g004530, Csa20g005630, Csa12g049690, Csa11g066860, Csa09g084350,
Csa13g015860, Csa01g043840, Csa16g014180, Csa08g050540, Csa09g091940, Csa20g010370, Csa04g025850, Csa10g009720, Csa20g029020, Csa11g015120, Csa11g067980, Csa01g030660, Csa03g016490, Csa08g053820, Csa04g057710, Csa20g035860, Csa03g055210, Csa07g050230, Csa05g013550, Csa12g036770, Csa19g014200, Csa05g016660, Csa07g032480, Csa14g025320, Csa01g024210,
Csa08g043010, Csa02g073260, Csa18g005110, Csa17g070520, Csa16g030410, Csa14g025410, Csa15g074340, Csa15g063200, Csa02g064090, Csa13g053910, Csa08g024150, Csa07g050480, Csa17g014780, Csa13g007890, Csa15g010600, Csa03g001030, Csa05g068560, Csa10g021860, Csa18g016300, Csa16g003410, Csa08g038850, Csa12g081550, Csa12g025000, Csa19g031610, Csa01g019840,
Csa12g043050, Csa01g022770, Csa06g049740, Csa17g078690, Csa18g031100, Csa13g024630, Csa13g050240, Csa11g032670, Csa01g021080, Csa17g034640, Csa13g030410, Csa00519s080, Csa03g016500, Csa08g006880, Csa17g012260, Csa20g076070, Csa18g037010, Csa11g075930, Csa01g012530, Csa03g019610, Csa04g035440, Csa12g057050, Csa09g093320, Csa09g056820, Csa16g008340,
Csa15g050030, Csa07g051830, Csa08g006970, Csa09g074050, Csa11g083210, Csa10g043210, Csa19g005350, Csa09g098990, Csa20g039570, Csa12g022210, Csa15g051590, Csa11g013300, Csa16g038180, Csa18g034310, Csa03g004820, Csa15g001610, Csa18g009240, Csa05g046210, Csa02g026880, Csa19g001320, Csa18g034000, Csa14g069150, Csa19g026230, Csa12g034280, Csa16g036160,
Csa15g077950, COPT3, Csa18g037000, Csa13g007520, Csa01g001890, Csa14g037070, Csa11g033420, Csa20g033090, Csa18g005510, Csa04g056270, Csa11g094470, Csa08g058900, Csa04g063330, Csa01g036470, Csa15g027730, Csa15g002340, Csa20g016730, Csa12g030140, Csa10g013010, Csa14g023730, Csa06g001490, Csa11g012200, Csa02g064610, Csa16g030730, Csa17g055870,
Csa12g081190, Csa19g015170, Csa10g027850, Csa14g002740, Csa12g013670, Csa11g015410, RH20, Csa08g058490, Csa03g055200, Csa03g038440, Csa08g042840, Csa01g008060, Csa19g014670, Csa03g020290, Csa12g025700, Csa04g051370, NATA1, Csa03g041510, Csa15g063210, Csa07g062710, Csa13g003700, Csa01g025400, Csa07g053430, Csa06g022280, Csa11g008640,
Csa09g086560, Csa16g040860, Csa13g055900, Csa20g071400, Csa05g076250, Csa11g014120, Csa18g037960, Csa02g062820, Csa05g044320, Csa05g014850, Csa08g058800, Csa19g014660, Csa09g052340, Csa10g018790, Csa01g003460, Csa14g004680, Csa00566s200, Csa07g052340, Csa17g094930, Csa01g030670, Csa15g024870, LSMT-L, Csa05g062160, Csa07g013240, Csa11g003940,
Csa07g061180, Csa17g001720, Csa16g040140, Csa03g037180, Csa17g050010, Csa13g027820, Csa11g084230, Csa19g010940, Csa01g004870, Csa05g034140, Csa08g001620, Csa08g015600, Csa07g065670, Csa08g059090, Csa13g002580, Csa02g072320, Csa05g089810, Csa20g046070, Csa09g051470, Csa11g093070, Csa11g009130, Csa11g074710, Csa07g014780, Csa17g030670, Csa08g053380,
Csa04g013840, Csa09g069760, Csa08g027820, Csa16g001830, Csa01g008070, Csa20g034740, Csa14g049260, Csa09g003210, Csa02g070870, Csa12g034310, Csa11g041260, Csa18g023700, Csa20g040900, Csa07g035800, Csa19g027300, Csa08g061790, Csa20g067100, Csa11g088990, Csa09g087340, Csa19g031360, Csa07g052220, Csa11g101440, Csa03g055270, Csa05g038280, Csa10g040170,
Csa07g016820, Csa14g038390, Csa01g041530, Csa11g085750, Csa09g073960, Csa10g016400, Csa08g061100, Csa17g003620, Csa11g085740, Csa11g085260, Csa13g022910, Csa17g097110, Csa16g027840, Csa06g015280, Csa03g034720, Csa19g011210, Csa11g012210, Csa08g008730, Csa01g036360, Csa16g005700, Csa12g043040
